Organism: Austwickia chelonae NBRC 105200. Proteins placed by automatic annotation (unreviewed entries).

Sub-pathway: L-histidine from 5-phospho-alpha-D-ribose 1-diphosphate
Step 1 of 9: ATP phosphoribosyltransferase (EC 2.4.2.17). Genes: hisG (AUCHE_05_05760, K6ULZ1)
  1-(5-phospho-beta-D-ribosyl)-ATP + diphosphate = 5-phospho-alpha-D-ribose 1-diphosphate + ATP [RHEA:18473]
Step 2 of 9: phosphoribosyl-ATP diphosphatase (EC 3.6.1.31). Genes: hisE (AUCHE_05_05770, K6W759)
  1-(5-phospho-beta-D-ribosyl)-ATP + H2O = 1-(5-phospho-beta-D-ribosyl)-5'-AMP + diphosphate + H(+) [RHEA:22828]
Step 3 of 9: phosphoribosyl-AMP cyclohydrolase (EC 3.5.4.19); phosphoribosyl-ATP diphosphatase (EC 3.6.1.31). Genes: hisI (AUCHE_05_01530, K6V4Y6)
  1-(5-phospho-beta-D-ribosyl)-5'-AMP + H2O = 1-(5-phospho-beta-D-ribosyl)-5-[(5-phospho-beta-D-ribosylamino)methylideneamino]imidazole-4-carboxamide [RHEA:20049]
  1-(5-phospho-beta-D-ribosyl)-ATP + H2O = 1-(5-phospho-beta-D-ribosyl)-5'-AMP + diphosphate + H(+) [RHEA:22828]
Step 4 of 9: 1-(5-phosphoribosyl)-5-[(5-phosphoribosylamino)methylideneamino]imidazole-4-carboxamide isomerase (EC 5.3.1.16). Genes: hisA (AUCHE_01_00200, K6W3R3)
  1-(5-phospho-beta-D-ribosyl)-5-[(5-phospho-beta-D-ribosylamino)methylideneamino]imidazole-4-carboxamide = 5-[(5-phospho-1-deoxy-D-ribulos-1-ylimino)methylamino]-1-(5-phospho-beta-D-ribosyl)imidazole-4-carboxamide [RHEA:15469]
Step 5 of 9: imidazole glycerol-phosphate synthase (EC 4.3.2.10). Genes: hisF (AUCHE_05_05710, K6ULY8)
  5-[(5-phospho-1-deoxy-D-ribulos-1-ylimino)methylamino]-1-(5-phospho-beta-D-ribosyl)imidazole-4-carboxamide + L-glutamine = D-erythro-1-(imidazol-4-yl)glycerol 3-phosphate + 5-amino-1-(5-phospho-beta-D-ribosyl)imidazole-4-carboxamide + L-glutamate + H(+) [RHEA:24793]
Step 5 of 9: imidazole glycerol-phosphate synthase (EC 4.3.2.10); glutaminase (EC 3.5.1.2). Genes: hisH (AUCHE_01_00210, K6V342)
  5-[(5-phospho-1-deoxy-D-ribulos-1-ylimino)methylamino]-1-(5-phospho-beta-D-ribosyl)imidazole-4-carboxamide + L-glutamine = D-erythro-1-(imidazol-4-yl)glycerol 3-phosphate + 5-amino-1-(5-phospho-beta-D-ribosyl)imidazole-4-carboxamide + L-glutamate + H(+) [RHEA:24793]
  L-glutamine + H2O = L-glutamate + NH4(+) [RHEA:15889]
Step 6 of 9: imidazoleglycerol-phosphate dehydratase (EC 4.2.1.19). Genes: hisB (AUCHE_01_00220, K6VI87)
  D-erythro-1-(imidazol-4-yl)glycerol 3-phosphate = 3-(imidazol-4-yl)-2-oxopropyl phosphate + H2O [RHEA:11040]
Step 7 of 9: histidinol-phosphate transaminase (EC 2.6.1.9). Genes: hisC (AUCHE_01_00230, K6VM49)
  L-histidinol phosphate + 2-oxoglutarate = 3-(imidazol-4-yl)-2-oxopropyl phosphate + L-glutamate [RHEA:23744]
Step 8 of 9: histidinol-phosphatase (EC 3.1.3.15). Genes: hisN (AUCHE_08_05640, K6W910)
  L-histidinol phosphate + H2O = L-histidinol + phosphate [RHEA:14465]
Step 9 of 9: histidinol dehydrogenase (EC 1.1.1.23). Genes: hisD (AUCHE_01_00240, K6UKK1)
  L-histidinol + 2 NAD(+) + H2O = L-histidine + 2 NADH + 3 H(+) [RHEA:20641]

Pathway: L-histidine biosynthesis (amino-acid biosynthesis) in Austwickia chelonae NBRC 105200.
